# Mucin type O-glycan biosynthesis - Mirounga angustirostris (Northern elephant seal)
KEGG pathway mano00512
Organism: Mirounga angustirostris (Northern elephant seal) (Eukaryotes > Animals > Mammals > Carnivora)
Genes are placed on KEGG's reference pathway by orthology. The organism may not use every step.
Only part of this genome's gene assignments is listed here.
Class: Metabolism > Glycan biosynthesis and metabolism

O-glycans are a class of glycans that modify serine or threonine residues of proteins. Biosynthesis of O-glycans starts from the transfer of N-acetylgalactosamine (GalNAc) to serine or threonine. The first GalNAc may be extended with sugars including galactose, N-acetylglucosamine, fucose, or sialic acid, but not mannose, glucose, or xylose. Depending on the sugars added, there are four common O-glycan core structures, cores 1 through 4, and an additional four, cores 5 though 8. Mucins are highly O-glycosylated glycoproteins ubiquitous in mucous secretions on cell surfaces and in body fluids. Mucin O-glycans can be branched, and many sugars or groups of sugars are antigenic. Important modifications of mucin O-glycans include O-acetylation of sialic acid and O-sulfation of galactose and N-acetylglucosamine.

O-glycan biosynthesis, mucin type core (module M00056, complete in this genome):
1. [Protein]-L-serine + UDP-N-acetyl-D-galactosamine => Tn antigen. UDP-N-acetyl-D-galactosamine + [Protein]-L-serine <=> UDP + Tn antigen (R05907, EC 2.4.1.41). Catalysed by polypeptide N-acetylgalactosaminyltransferase: GALNTL5 (123835151).
2. Tn antigen => Thomsen-Friedenreich antigen. UDP-D-galactose + Tn antigen <=> UDP + Thomsen-Friedenreich antigen (R05908, EC 2.4.1.122). Catalysed by glycoprotein-N-acetylgalactosamine 3-beta-galactosyltransferase: C1GALT1 (123835543).
3. Thomsen-Friedenreich antigen => (Gal)1 (GalNAc)1 (GlcNAc)1 (Ser/Thr)1. UDP-N-acetyl-D-glucosamine + Thomsen-Friedenreich antigen <=> UDP + G00025 (R05912, EC 2.4.1.102). Catalysed by beta-1,3-galactosyl-O-glycosyl-glycoprotein beta-1,6-N-acetylglucosaminyltransferase: GCNT1 (123849573); N-acetylglucosaminyltransferase 3, mucin type: GCNT3 (123862321); beta-1,6-N-acetylglucosaminyltransferase 4: GCNT4 (123852712).
4. From the product of step 1: Tn antigen => (GalNAc)1 (GlcNAc)1 (Ser/Thr)1. UDP-N-acetyl-D-glucosamine + Tn antigen <=> UDP + G00028 (R05909, EC 2.4.1.147). Catalysed by acetylgalactosaminyl-O-glycosyl-glycoprotein beta-1,3-N-acetylglucosaminyltransferase: B3GNT6 (123857543).
5. (GalNAc)1 (GlcNAc)1 (Ser/Thr)1 => (GalNAc)1 (GlcNAc)2 (Ser/Thr)1. UDP-N-acetyl-D-glucosamine + G00028 <=> UDP + G00029 (R05915, EC 2.4.1.148). Catalysed by N-acetylglucosaminyltransferase 3, mucin type: GCNT3.
6. From the product of step 1: Tn antigen => (GalNAc)1 (GlcNAc)1 (Ser/Thr)1. UDP-N-acetyl-D-glucosamine + Tn antigen <=> UDP + G00031 (R05910, EC 2.4.1.102). Catalysed by beta-1,3-galactosyl-O-glycosyl-glycoprotein beta-1,6-N-acetylglucosaminyltransferase: GCNT1.

Further reactions:
- Thomsen-Friedenreich antigen => Sialyl T antigen. CMP-N-acetylneuraminate + Thomsen-Friedenreich antigen <=> CMP + Sialyl T antigen (R05913, EC 2.4.3.4). Catalysed by beta-galactoside alpha-2,3-sialyltransferase (sialyltransferase 4A): ST3GAL1 (123858699); beta-galactoside alpha-2,3-sialyltransferase (sialyltransferase 4B): ST3GAL2 (123855279).
- Sialyl T antigen => (Gal)1 (GalNAc)1 (Neu5Ac)2 (Ser/Thr)1. CMP-N-acetylneuraminate + Sialyl T antigen <=> CMP + G00027 (R05914, EC 2.4.3.3, 2.4.3.7). Catalysed by N-acetylgalactosaminide alpha-2,6-sialyltransferase (sialyltransferase 7D): ST6GALNAC4 (123850029); alpha-N-acetylgalactosaminide alpha-2,6-sialyltransferase (sialyltransferase 7B): ST6GALNAC2 (123853732).
- Thomsen-Friedenreich antigen => (Gal)1 (GalNAc)1 (Neu5Ac)1 (Ser/Thr)1. CMP-N-acetylneuraminate + Thomsen-Friedenreich antigen <=> CMP + G10794 (R12704, EC 2.4.3.3). Catalysed by alpha-N-acetylgalactosaminide alpha-2,6-sialyltransferase (sialyltransferase 7B): ST6GALNAC2.
- (GalNAc)1 (GlcNAc)1 (Ser/Thr)1 => (Gal)1 (GalNAc)1 (GlcNAc)1 (Ser/Thr)1. UDP-D-galactose + G00031 <=> UDP + G00032 (R07628, EC 2.4.1.-). Catalysed by beta-1,4-galactosyltransferase 5: B4GALT5 (123851881).

Modules complete in this genome:
- O-glycan biosynthesis, mucin type core (M00056)
